Solute transport > channels > VIC superfamily > cation channel (DMI1)
Brachypodium distachyon, MapMan bin assignment (PLAZA 5.0)

Identifier: 24.3.2.5
Parent bin: Solute transport > channels > VIC superfamily

Genes assigned to this bin (3):
- LOC100824882 (probable ion channel CASTOR)
- LOC100829275 (probable ion channel POLLUX)
- LOC100843978 (putative ion channel POLLUX-like 2)
